A KEGG organism pathway
Organism: Dyella caseinilytica (Prokaryotes > Bacteria > other Gammaproteobacteria > Dyella)
Projected from a reference pathway through KEGG orthologs, so not all of it need apply to this organism.

[Reaction sequence 1]
1. Phosphoenolpyruvate + D-Erythrose 4-phosphate => 2-Dehydro-3-deoxy-D-arabino-heptonate 7-phosphate. Phosphoenolpyruvate + D-Erythrose 4-phosphate + H2O <=> 2-Dehydro-3-deoxy-D-arabino-heptonate 7-phosphate + Orthophosphate (R01826, EC 2.5.1.54). Catalysed by 3-deoxy-7-phosphoheptulonate synthase: ISN74_13470, ISN74_14300.
2. 2-Dehydro-3-deoxy-D-arabino-heptonate 7-phosphate => 3-Dehydroquinate. 2-Dehydro-3-deoxy-D-arabino-heptonate 7-phosphate <=> 3-Dehydroquinate + Orthophosphate (R03083, EC 4.2.3.4). Catalysed by 3-dehydroquinate synthase: ISN74_03760.
3. 3-Dehydroquinate <=> 3-Dehydroshikimate. 3-Dehydroquinate <=> 3-Dehydroshikimate + H2O (R03084, EC 4.2.1.10). Catalysed by 3-dehydroquinate dehydratase II: aroQ (ISN74_01785), ISN74_05465.
4. 3-Dehydroshikimate <=> Shikimate. Shikimate + NADP+ <=> 3-Dehydroshikimate + NADPH + H+ (R02413, EC 1.1.1.25). Catalysed by shikimate dehydrogenase: ISN74_01505, aroE (ISN74_20445).
5. Shikimate => Shikimate 3-phosphate. ATP + Shikimate <=> ADP + Shikimate 3-phosphate (R02412, EC 2.7.1.71). Catalysed by shikimate kinase: ISN74_03765.
6. Shikimate 3-phosphate <=> 5-O-(1-Carboxyvinyl)-3-phosphoshikimate. Phosphoenolpyruvate + Shikimate 3-phosphate <=> Orthophosphate + 5-O-(1-Carboxyvinyl)-3-phosphoshikimate (R03460, EC 2.5.1.19). Catalysed by 3-phosphoshikimate 1-carboxyvinyltransferase: aroA (ISN74_10695).
7. 5-O-(1-Carboxyvinyl)-3-phosphoshikimate => Chorismate. 5-O-(1-Carboxyvinyl)-3-phosphoshikimate <=> Chorismate + Orthophosphate (R01714, EC 4.2.3.5). Catalysed by chorismate synthase: aroC (ISN74_11770).

[Reaction sequence 2]
1. Chorismate => Anthranilate. Chorismate + Ammonia <=> Anthranilate + Pyruvate + H2O (R00985, EC 4.1.3.27). Catalysed by anthranilate synthase component I: ISN74_15940, ISN74_17565; anthranilate synthase component II: ISN74_15925, ISN74_17570. Alternatively: Chorismate + L-Glutamine <=> Anthranilate + Pyruvate + L-Glutamate (R00986, EC 4.1.3.27). Catalysed by anthranilate synthase component I: ISN74_15940, ISN74_17565; anthranilate synthase component II: ISN74_15925, ISN74_17570.
2. Anthranilate <=> N-(5-Phospho-D-ribosyl)anthranilate. N-(5-Phospho-D-ribosyl)anthranilate + Diphosphate <=> Anthranilate + 5-Phospho-alpha-D-ribose 1-diphosphate (R01073, EC 2.4.2.18). Catalysed by anthranilate phosphoribosyltransferase: trpD (ISN74_15920).
3. N-(5-Phospho-D-ribosyl)anthranilate <=> 1-(2-Carboxyphenylamino)-1-deoxy-D-ribulose 5-phosphate (R03509, EC 5.3.1.24). Catalysed by phosphoribosylanthranilate isomerase: ISN74_11740.
4. 1-(2-Carboxyphenylamino)-1-deoxy-D-ribulose 5-phosphate <=> Indoleglycerol phosphate. 1-(2-Carboxyphenylamino)-1-deoxy-D-ribulose 5-phosphate <=> Indoleglycerol phosphate + CO2 + H2O (R03508, EC 4.1.1.48). Catalysed by indole-3-glycerol phosphate synthase: trpC (ISN74_15915).
5. Indoleglycerol phosphate <=> L-Tryptophan. L-Serine + Indoleglycerol phosphate <=> L-Tryptophan + D-Glyceraldehyde 3-phosphate + H2O (R02722, EC 4.2.1.20). Catalysed by tryptophan synthase alpha chain: ISN74_11725; tryptophan synthase beta chain: trpB (ISN74_11730).

[Reaction sequence 3]
1. Chorismate <=> Prephenate (R01715, EC 5.4.99.5). Catalysed by chorismate mutase / prephenate dehydratase: pheA (ISN74_10700).
2. Prephenate => Phenylpyruvate. Prephenate <=> Phenylpyruvate + H2O + CO2 (R01373, EC 4.2.1.51). Catalysed by chorismate mutase / prephenate dehydratase: pheA.
3. Phenylpyruvate <=> L-Phenylalanine. L-Phenylalanine + 2-Oxoglutarate <=> Phenylpyruvate + L-Glutamate (R00694, EC 2.6.1.1, 2.6.1.57, 2.6.1.9). Catalysed by aspartate aminotransferase: ISN74_06045; histidinol-phosphate aminotransferase: hisC (ISN74_10990); aromatic-amino-acid transaminase: ISN74_00840.

[Reaction sequence 4]
1. Chorismate <=> Prephenate. Reaction R01715 (pheA), as in step 1 of reaction sequence 3.
2. Prephenate <=> 3-(4-Hydroxyphenyl)pyruvate. Prephenate + NAD+ <=> 3-(4-Hydroxyphenyl)pyruvate + CO2 + NADH + H+ (R01728, EC 1.3.1.12). Catalysed by prephenate dehydrogenase: ISN74_03720.
3. 3-(4-Hydroxyphenyl)pyruvate <=> L-Tyrosine. L-Tyrosine + 2-Oxoglutarate <=> 3-(4-Hydroxyphenyl)pyruvate + L-Glutamate (R00734, EC 2.6.1.1, 2.6.1.57, 2.6.1.9). Catalysed by aspartate aminotransferase: ISN74_06045; histidinol-phosphate aminotransferase: hisC; aromatic-amino-acid transaminase: ISN74_00840.

[Further reactions]
- Prephenate => L-Arogenate. Oxaloacetate + L-Arogenate <=> L-Aspartate + Prephenate (R01731, EC 2.6.1.57). Catalysed by aromatic-amino-acid transaminase: ISN74_00840.
- L-Arogenate => L-Phenylalanine. L-Arogenate <=> L-Phenylalanine + H2O + CO2 (R00691, EC 4.2.1.51). Catalysed by chorismate mutase / prephenate dehydratase: pheA.
- Chorismate => 3-Hydroxybenzoate. Chorismate <=> 3-Hydroxybenzoate + Pyruvate (R10597, EC 4.1.3.45). Catalysed by chorismate lyase / 3-hydroxybenzoate synthase: ISN74_19060.
- Indoleglycerol phosphate <=> Indole. Indoleglycerol phosphate <=> Indole + D-Glyceraldehyde 3-phosphate (R02340, EC 4.2.1.20). Catalysed by tryptophan synthase alpha chain: ISN74_11725; tryptophan synthase beta chain: trpB.
- Indole => L-Tryptophan. L-Serine + Indole <=> L-Tryptophan + H2O (R00674, EC 4.2.1.20). Catalysed by tryptophan synthase alpha chain: ISN74_11725; tryptophan synthase beta chain: trpB.
- L-Phenylalanine => L-Tyrosine. Tetrahydrobiopterin + L-Phenylalanine + Oxygen <=> Dihydrobiopterin + L-Tyrosine + H2O (R01795, EC 1.14.16.1). Catalysed by phenylalanine-4-hydroxylase: ISN74_20340.

The pathway described above: Phenylalanine, tyrosine and tryptophan biosynthesis - Dyella caseinilytica
KEGG pathway dcs00400
Class: Metabolism > Amino acid metabolism

[Modules complete in this genome]
- Shikimate pathway, phosphoenolpyruvate + erythrose-4P => chorismate (M00022)
- Tryptophan biosynthesis, chorismate => tryptophan (M00023)
- Phenylalanine biosynthesis, chorismate => phenylpyruvate => phenylalanine (M00024)
- Tyrosine biosynthesis, chorismate => HPP => tyrosine (M00025)
